# Phenazine biosynthesis - Oxynema acuminatum
KEGG pathway oac00405
Organism: Oxynema acuminatum (Prokaryotes > Bacteria > Cyanobacteriota > Oxynema)
The steps and any description are KEGG's general ones. This genome's genes are matched to them by orthology.
Class: Metabolism > Biosynthesis of other secondary metabolites

## Reactions
* (5S,6S)-6-Amino-5-hydroxycyclohexa-1,3-diene-1-carboxylate <=> (1R,6S)-6-Amino-5-oxocyclohex-2-ene-1-carboxylate (R09707, EC 5.3.3.17). Catalysed by trans-2,3-dihydro-3-hydroxyanthranilate isomerase: Oscil6304_5498.
* Chorismate => Anthranilate. Chorismate + L-Glutamine <=> Anthranilate + Pyruvate + L-Glutamate (R00986, EC 4.1.3.27). Catalysed by anthranilate synthase component I: Oscil6304_5501; anthranilate synthase component II: Oscil6304_2293.
